Organism: Maioricimonas rarisocia. Proteins placed by automatic annotation (unreviewed entries).

Member: D-alanine--D-alanine ligase (EC 6.3.2.4). Genes: ddl (Mal4_25160, A0A517Z6S8)
  2 D-alanine + ATP = D-alanyl-D-alanine + ADP + phosphate + H(+) [RHEA:11224]
Member: UDP-N-acetylmuramate dehydrogenase (EC 1.3.1.98). Genes: murB (Mal4_40770, A0A517ZBC0)
  UDP-N-acetyl-alpha-D-muramate + NADP(+) = UDP-N-acetyl-3-O-(1-carboxyvinyl)-alpha-D-glucosamine + NADPH + H(+) [RHEA:12248]
Member: UDP-N-acetylmuramoyl-L-alanine--D-glutamate ligase (EC 6.3.2.9). Genes: murD (Mal4_31640, A0A517Z8N9)
  UDP-N-acetyl-alpha-D-muramoyl-L-alanine + D-glutamate + ATP = UDP-N-acetyl-alpha-D-muramoyl-L-alanyl-D-glutamate + ADP + phosphate + H(+) [RHEA:16429]
Member: UDP-N-acetylglucosamine 1-carboxyvinyltransferase (EC 2.5.1.7). Genes: murA (Mal4_57320, A0A517ZFW2)
  phosphoenolpyruvate + UDP-N-acetyl-alpha-D-glucosamine = UDP-N-acetyl-3-O-(1-carboxyvinyl)-alpha-D-glucosamine + phosphate [RHEA:18681]
Member: UDP-N-acetylmuramate--L-alanine ligase (EC 6.3.2.8). Genes: murC (Mal4_40760, A0A517ZBB8)
  UDP-N-acetyl-alpha-D-muramate + L-alanine + ATP = UDP-N-acetyl-alpha-D-muramoyl-L-alanine + ADP + phosphate + H(+) [RHEA:23372]
Member: UDP-N-acetylmuramoyl-L-alanyl-D-glutamate--2,6-diaminopimelate ligase (EC 6.3.2.13). Genes: murE (Mal4_07530, A0A517Z1W7)
  UDP-N-acetyl-alpha-D-muramoyl-L-alanyl-D-glutamate + meso-2,6-diaminopimelate + ATP = UDP-N-acetyl-alpha-D-muramoyl-L-alanyl-gamma-D-glutamyl-meso-2,6-diaminopimelate + ADP + phosphate + H(+) [RHEA:23676]
Member: UDP-N-acetylmuramoyl-tripeptide--D-alanyl-D-alanine ligase (EC 6.3.2.10). Genes: murF (Mal4_07520, A0A517Z1U4)
  D-alanyl-D-alanine + UDP-N-acetyl-alpha-D-muramoyl-L-alanyl-gamma-D-glutamyl-meso-2,6-diaminopimelate + ATP = UDP-N-acetyl-alpha-D-muramoyl-L-alanyl-gamma-D-glutamyl-meso-2,6-diaminopimeloyl-D-alanyl-D-alanine + ADP + phosphate + H(+) [RHEA:28374]
Member: phospho-N-acetylmuramoyl-pentapeptide-transferase (EC 2.7.8.13). Genes: mraY (Mal4_07510, A0A517Z1X8)
  UDP-N-acetyl-alpha-D-muramoyl-L-alanyl-gamma-D-glutamyl-meso-2,6-diaminopimeloyl-D-alanyl-D-alanine + di-trans,octa-cis-undecaprenyl phosphate = di-trans,octa-cis-undecaprenyl diphospho-N-acetyl-alpha-D-muramoyl-L-alanyl-D-glutamyl-meso-2,6-diaminopimeloyl-D-alanyl-D-alanine + UMP [RHEA:28386]
Member: undecaprenyldiphospho-muramoylpentapeptide beta-N-acetylglucosaminyltransferase (EC 2.4.1.227). Genes: murG (Mal4_07470, A0A517Z1V3)
  di-trans,octa-cis-undecaprenyl diphospho-N-acetyl-alpha-D-muramoyl-L-alanyl-D-glutamyl-meso-2,6-diaminopimeloyl-D-alanyl-D-alanine + UDP-N-acetyl-alpha-D-glucosamine = di-trans,octa-cis-undecaprenyl diphospho-[N-acetyl-alpha-D-glucosaminyl-(1->4)]-N-acetyl-alpha-D-muramoyl-L-alanyl-D-glutamyl-meso-2,6-diaminopimeloyl-D-alanyl-D-alanine + UDP + H(+) [RHEA:31227]
Other members. Genes: ykuD (Mal4_08700, A0A517Z285), murJ_1 (Mal4_51420, A0A517ZE71)

Pathway: peptidoglycan biosynthesis (cell wall biogenesis) in Maioricimonas rarisocia.
